Pyrroloquinoline quinone biosynthesis in Neptuniibacter caesariensis

Class: Cofactor biosynthesis. Proteins placed by automatic annotation (unreviewed entries).

Member: pyrroloquinoline-quinone synthase (EC 1.3.3.11). Genes: pqqC (MED92_10479, A0A7U8GTG7)
  6-(2-amino-2-carboxyethyl)-7,8-dioxo-1,2,3,4,7,8-hexahydroquinoline-2,4-dicarboxylate + 3 O2 = pyrroloquinoline quinone + 2 H2O2 + 2 H2O + H(+) [RHEA:10692]
Member: PqqA peptide cyclase (EC 1.21.98.4). Genes: pqqE (MED92_10469, A0A7U8C5Y7)
  [PQQ precursor protein] + S-adenosyl-L-methionine = E-Y cross-linked-[PQQ precursor protein] + 5'-deoxyadenosine + L-methionine + H(+) [RHEA:56836]
Other members. Genes: pqqD (MED92_10474, A0A7U8C8F9), pqqB (MED92_10484, A0A7U8GT71)
